MapMan bin: RNA processing > organelle machinery > RNA modification > C-to-U RNA editing > PPR-type RNA editing factor activities > RNA editing factor (MEF10)
Species: Citrus clementina
Database: MapMan bin assignment (PLAZA 5.0)
Identifier: 16.11.3.3.4.8
Parent bin: RNA processing > organelle machinery > RNA modification > C-to-U RNA editing > PPR-type RNA editing factor activities

Genes assigned to this bin (1):
- LOC18040056 (putative pentatricopeptide repeat-containing protein At3g11460, mitochondrial)
